Organism: Rattus norvegicus (translated from human by orthology)

Regulation collected from pathway and interaction resources:
1. Phosphorylation at Thr507 by Cdk1 [PhosphoSite, SIGNOR; PMID 29530922]

Target: NP+001017374
Identifier: NP_001017374